7-cyano-7-deazaguanine biosynthesis in Brevundimonas naejangsanensis

Class: Purine metabolism. Proteins placed by automatic annotation (unreviewed entries).

Member: 6-carboxytetrahydropterin synthase (EC 4.1.2.50). Genes: DA69_10125 (A0A172Y7E3), D8I30_07265 (A0A494RKC3)
  7,8-dihydroneopterin 3'-triphosphate + H2O = 6-carboxy-5,6,7,8-tetrahydropterin + triphosphate + acetaldehyde + 2 H(+) [RHEA:27966]
Member: 7-carboxy-7-deazaguanine synthase (EC 4.3.99.3). Genes: queE (DA69_06095, A0A172YA37), queE (D8I30_11950, A0A494RNB0)
  6-carboxy-5,6,7,8-tetrahydropterin + H(+) = 7-carboxy-7-carbaguanine + NH4(+) [RHEA:27974]
Member: 7-cyano-7-deazaguanine synthase (EC 6.3.4.20). Genes: queC (DA69_06100, A0A172Y547), queC (D8I30_11945, A0A494RR86)
  7-carboxy-7-carbaguanine + NH4(+) + 2 ATP = 7-cyano-7-carbaguanine + 2 AMP + 2 diphosphate + 2 H(+) [RHEA:27982]
